XMP biosynthesis via de novo pathway in Legionella drozanskii LLAP-1

Class: Purine metabolism. Proteins placed by automatic annotation (unreviewed entries).

Sub-pathway: XMP from IMP
Step 1 of 1: IMP dehydrogenase (EC 1.1.1.205). Genes: guaB (Ldro_0441, A0A0W0TBV1)
  IMP + NAD(+) + H2O = XMP + NADH + H(+) [RHEA:11708]
